Biotin biosynthesis in Caproicibacter fermentans 7D4C2

Genome GCF_014303955.1 (Clostridia); 3 of 8 orthologous groups present.

- UbiE, Ubiquinone/menaquinone biosynthesis C-methylase UbiE/MenG (COG2226): HCR03_RS00675 (WP_175391776.1, 212 aa), HCR03_RS02280 (WP_187036499.1, 213 aa), HCR03_RS03205 (WP_156991411.1, 245 aa), HCR03_RS05330 (WP_156990087.1, 241 aa), HCR03_RS05350 (WP_066647957.1, 211 aa), HCR03_RS11485 (WP_187034297.1, 255 aa), HCR03_RS11795 (WP_187034348.1, 191 aa), HCR03_RS12195 (WP_187034421.1, 232 aa), HCR03_RS13040 (WP_156991056.1, 276 aa)
- BioB, Biotin synthase (COG0502; EC 2.8.1.6): HCR03_RS05380 (WP_066647980.1, 355 aa)
  (4R,5S)-dethiobiotin + (sulfur carrier)-SH + 2 reduced [2Fe-2S]-[ferredoxin] + 2 S-adenosyl-L-methionine = (sulfur carrier)-H + biotin + 2 5'-deoxyadenosine + 2 L-methionine + 2 oxidized [2Fe-2S]-[ferredoxin]
- BirA2, Biotin-protein ligase (COG0340; EC 6.3.4.15): HCR03_RS04325 (WP_066643344.1, 325 aa)
  biotin + L-lysyl-[protein] + ATP = N(6)-biotinyl-L-lysyl-[protein] + AMP + diphosphate + H(+)
Not found in this genome: CypX (COG2124), BioW (COG1424), BioF (COG0156), BioA (COG0161), BioD (COG0132)
